IMP biosynthesis via de novo pathway in Edaphobacillus lindanitolerans

Class: Purine metabolism. Proteins placed by automatic annotation (unreviewed entries).

Sub-pathway: IMP from 5-formamido-1-(5-phospho-D-ribosyl)imidazole-4-carboxamide
Step 1 of 1: IMP cyclohydrolase (EC 3.5.4.10); phosphoribosylaminoimidazolecarboxamide formyltransferase (EC 2.1.2.3). Genes: purH (SAMN05428946_2877, A0A1U7PNI3)
  IMP + H2O = 5-formamido-1-(5-phospho-D-ribosyl)imidazole-4-carboxamide [RHEA:18445]
  (6R)-10-formyltetrahydrofolate + 5-amino-1-(5-phospho-beta-D-ribosyl)imidazole-4-carboxamide = 5-formamido-1-(5-phospho-D-ribosyl)imidazole-4-carboxamide + (6S)-5,6,7,8-tetrahydrofolate [RHEA:22192]

Sub-pathway: N(1)-(5-phospho-D-ribosyl)glycinamide from 5-phospho-alpha-D-ribose 1-diphosphate
Step 1 of 2: amidophosphoribosyltransferase (EC 2.4.2.14). Genes: purF (SAMN05428946_2874, A0A1U7PTA6)
  5-phospho-beta-D-ribosylamine + L-glutamate + diphosphate = 5-phospho-alpha-D-ribose 1-diphosphate + L-glutamine + H2O [RHEA:14905]
Step 2 of 2: phosphoribosylamine--glycine ligase (EC 6.3.4.13). Genes: purD (SAMN05428946_2878, A0A1U7PNI4)
  5-phospho-beta-D-ribosylamine + glycine + ATP = N(1)-(5-phospho-beta-D-ribosyl)glycinamide + ADP + phosphate + H(+) [RHEA:17453]

Sub-pathway: N(2)-formyl-N(1)-(5-phospho-D-ribosyl)glycinamide from N(1)-(5-phospho-D-ribosyl)glycinamide (10-formyl THF route)
Step 1 of 1: phosphoribosylglycinamide formyltransferase 1 (EC 2.1.2.2). Genes: purN (SAMN05428946_2876, A0A1U7PRK1)
  N(1)-(5-phospho-beta-D-ribosyl)glycinamide + (6R)-10-formyltetrahydrofolate = N(2)-formyl-N(1)-(5-phospho-beta-D-ribosyl)glycinamide + (6S)-5,6,7,8-tetrahydrofolate + H(+) [RHEA:15053]

Sub-pathway: 5-amino-1-(5-phospho-D-ribosyl)imidazole from N(2)-formyl-N(1)-(5-phospho-D-ribosyl)glycinamide
Step 1 of 2: phosphoribosylformylglycinamidine synthase (EC 6.3.5.3). Genes: purS (SAMN05428946_2871, A0A1U7PQI5), purL (SAMN05428946_2873, A0A1U7PTN8)
  N(2)-formyl-N(1)-(5-phospho-beta-D-ribosyl)glycinamide + L-glutamine + ATP + H2O = 2-formamido-N(1)-(5-O-phospho-beta-D-ribosyl)acetamidine + L-glutamate + ADP + phosphate + H(+) [RHEA:17129]
Step 1 of 2: phosphoribosylformylglycinamidine synthase (EC 6.3.5.3); glutaminase (EC 3.5.1.2). Genes: purQ (SAMN05428946_2872, A0A1U7PTK8)
  N(2)-formyl-N(1)-(5-phospho-beta-D-ribosyl)glycinamide + L-glutamine + ATP + H2O = 2-formamido-N(1)-(5-O-phospho-beta-D-ribosyl)acetamidine + L-glutamate + ADP + phosphate + H(+) [RHEA:17129]
  L-glutamine + H2O = L-glutamate + NH4(+) [RHEA:15889]
Step 2 of 2: phosphoribosylformylglycinamidine cyclo-ligase (EC 6.3.3.1). Genes: purM (SAMN05428946_2875, A0A1U7PT78)
  2-formamido-N(1)-(5-O-phospho-beta-D-ribosyl)acetamidine + ATP = 5-amino-1-(5-phospho-beta-D-ribosyl)imidazole + ADP + phosphate + H(+) [RHEA:23032]

Sub-pathway: 5-amino-1-(5-phospho-D-ribosyl)imidazole-4-carboxylate from 5-amino-1-(5-phospho-D-ribosyl)imidazole (N5-CAIR route)
Step 1 of 2: 5-(carboxyamino)imidazole ribonucleotide synthase (EC 6.3.4.18). Genes: purK (SAMN05428946_2869, A0A1U7PR33)
  5-amino-1-(5-phospho-beta-D-ribosyl)imidazole + hydrogencarbonate + ATP = 5-carboxyamino-1-(5-phospho-D-ribosyl)imidazole + ADP + phosphate + 2 H(+) [RHEA:19317]
Step 2 of 2: 5-(carboxyamino)imidazole ribonucleotide mutase (EC 5.4.99.18). Genes: purE (SAMN05428946_2868, A0A1U7PNH6)
  5-carboxyamino-1-(5-phospho-D-ribosyl)imidazole + H(+) = 5-amino-1-(5-phospho-D-ribosyl)imidazole-4-carboxylate [RHEA:13193]

Sub-pathway: 5-amino-1-(5-phospho-D-ribosyl)imidazole-4-carboxamide from 5-amino-1-(5-phospho-D-ribosyl)imidazole-4-carboxylate
Step 1 of 2: phosphoribosylaminoimidazolesuccinocarboxamide synthase (EC 6.3.2.6). Genes: SAMN05428946_2301 (A0A1U7PRS5)
  5-amino-1-(5-phospho-D-ribosyl)imidazole-4-carboxylate + L-aspartate + ATP = (2S)-2-[5-amino-1-(5-phospho-beta-D-ribosyl)imidazole-4-carboxamido]succinate + ADP + phosphate + 2 H(+) [RHEA:22628]
Step 2 of 2: adenylosuccinate lyase (EC 4.3.2.2). Genes: SAMN05428946_2870 (A0A1U7PTT1)
  (2S)-2-[5-amino-1-(5-phospho-beta-D-ribosyl)imidazole-4-carboxamido]succinate = 5-amino-1-(5-phospho-beta-D-ribosyl)imidazole-4-carboxamide + fumarate [RHEA:23920]
  N(6)-(1,2-dicarboxyethyl)-AMP = fumarate + AMP [RHEA:16853]
